Hopanoid biosynthesis in Corallococcus exercitus

Class: Secondary metabolite biosynthesis. Proteins placed by automatic annotation (unreviewed entries).

Other members. Genes: HMI49_08710 (A0A7Y4KG90)
